D-Glutamine and D-glutamate metabolism in Haliangium ochraceum (strain DSM 14365 / JCM 11303 / SMP-2)
Subsystem of Path2Models BMID000000140992, a genome-scale metabolic model of Haliangium ochraceum (strain DSM 14365 / JCM 11303 / SMP-2). It holds 6 reactions and 28 genes.
The model assigns no subsystems; reactions are grouped by the KEGG pathway of their KEGG reaction, so a group may be only a fragment of its pathway. Arrows are two-way because the pipeline did not curate directions.

- H(+) + ADP + phosphate + UDP-N-acetylmuramoyl-L-alanyl-D-glutamate(4-) ⇌ UDP-N-acetylmuramoyl-L-alaninate(3-) + ATP + D-glutamate in the intracellular. UDP-N-acetylmuramoyl-L-alanine:D-glutamate ligase(ADP-forming) (EC 6.3.2.9), encoded by Hoch_1956 or MetaCyc_GI43_1968_MONOMER.
- L-glutamate ⇌ D-glutamate in the intracellular. glutamate racemase (EC 5.1.1.3), encoded by Hoch_6812 or MetaCyc_GI43_6861_MONOMER.
- H(+) + UDP-N-acetylmuramoyl-L-alaninate(3-) + ADP + phosphate ⇌ ATP + L-alanine zwitterion + UDP-N-acetyl-alpha-D-muramate in the intracellular. UDP-N-acetylmuramate:L-alanine ligase (ADP-forming) (EC 6.3.2.8), encoded by Hoch_1995 or MetaCyc_GI43_2007_MONOMER.
- H2O + L-glutamine zwitterion ⇌ NH4(+) + L-glutamate in the intracellular. L-Glutamine amidohydrolase (EC 1.4.1.13, 1.4.7.1, 3.5.1.2, 3.5.1.38, 4.3.3.6, 6.3.5.4, 6.3.5.5), encoded by Hoch_4024 or Hoch_4575 or MetaCyc_GI43_1439_MONOMER or MetaCyc_GI43_1869_MONOMER or MetaCyc_GI43_2100_MONOMER or MetaCyc_GI43_2116_MONOMER or MetaCyc_GI43_2767_MONOMER or MetaCyc_GI43_3861_MONOMER or MetaCyc_GI43_3973_MONOMER or MetaCyc_GI43_4239_MONOMER or MetaCyc_GI43_5733_MONOMER or MetaCyc_GI43_5732_MONOMER or MetaCyc_GI43_6762_MONOMER.
- H2O + NAD(+) + L-glutamate ⇌ H(+) + NADH(2-) + NH4(+) + 2-oxoglutarate in the intracellular. L-glutamate:NAD+ oxidoreductase (deaminating) (EC 1.4.1.2, 1.4.1.3, 1.4.1.4), encoded by Hoch_4376 or Hoch_2255 or Hoch_4067 or Hoch_0109 or Hoch_4968 or Hoch_5530 or Hoch_6713 or Hoch_6714.
- H2O + NADP(+) + L-glutamate ⇌ H(+) + NH4(+) + 2-oxoglutarate + NADPH in the intracellular. L-Glutamate:NADP+ oxidoreductase (deaminating) (EC 1.4.1.13, 1.4.1.2, 1.4.1.3, 1.4.1.4), encoded by Hoch_2255 or Hoch_4067 or Hoch_0109 or Hoch_4376 or Hoch_4968 or Hoch_5530 or Hoch_6713 or Hoch_6714 or MetaCyc_GI43_110_MONOMER.

Genes: Hoch_4376, Hoch_2255, Hoch_4067, Hoch_0109, Hoch_4968, Hoch_5530, Hoch_6713, Hoch_6714, MetaCyc_GI43_110_MONOMER, Hoch_1995, MetaCyc_GI43_2007_MONOMER, Hoch_1956, MetaCyc_GI43_1968_MONOMER, Hoch_6812, MetaCyc_GI43_6861_MONOMER, Hoch_4024, Hoch_4575, MetaCyc_GI43_1439_MONOMER, MetaCyc_GI43_1869_MONOMER, MetaCyc_GI43_2100_MONOMER, MetaCyc_GI43_2116_MONOMER, MetaCyc_GI43_2767_MONOMER, MetaCyc_GI43_3861_MONOMER, MetaCyc_GI43_3973_MONOMER, MetaCyc_GI43_4239_MONOMER, MetaCyc_GI43_5733_MONOMER, MetaCyc_GI43_5732_MONOMER, MetaCyc_GI43_6762_MONOMER